LOC107420002 targets
Ziziphus jujuba, PlantRegMap

Product: bZIP transcription factor 23
Method: promoter scan with the factor's binding motif, no further support

Genes with the motif in their promoter (1318):
LOC107403267, LOC107403386, LOC107403392, LOC107403397, LOC107403411, LOC107403433, LOC107403436, LOC107403471, LOC107403495, LOC107403502, LOC107403509, LOC107403518, LOC107403575, LOC107403594, LOC107403652, LOC107403653, LOC107403657, LOC107403691, LOC107403771, LOC107403780, LOC107403849, LOC107403850, LOC107403964, LOC107403983, LOC107404090,
LOC107404091, LOC107404098, LOC107404101, LOC107404132, LOC107404147, LOC107404168, LOC107404172, LOC107404216, LOC107404235, LOC107404343, LOC107404344, LOC107404348, LOC107404379, LOC107404406, LOC107404500, LOC107404553, LOC107404612, LOC107404632, LOC107404659, LOC107404716, LOC107404725, LOC107404736, LOC107404743, LOC107404747, LOC107404760,
LOC107404772, LOC107404803, LOC107404829, LOC107404833, LOC107404835, LOC107404860, LOC107404877, LOC107404927, LOC107404975, LOC107404979, LOC107405010, LOC107405018, LOC107405024, LOC107405109, LOC107405135, LOC107405151, LOC107405154, LOC107405177, LOC107405222, LOC107405223, LOC107405242, LOC107405263, LOC107405312, LOC107405329, LOC107405341,
LOC107405356, LOC107405363, LOC107405373, LOC107405396, LOC107405400, LOC107405403, LOC107405479, LOC107405492, LOC107405494, LOC107405561, LOC107405670, LOC107405685, LOC107405764, LOC107405774, LOC107405833, LOC107405892, LOC107405893, LOC107405940, LOC107406003, LOC107406004, LOC107406027, LOC107406041, LOC107406078, LOC107406120, LOC107406133,
LOC107406252, LOC107406271, LOC107406276, LOC107406305, LOC107406307, LOC107406344, LOC107406346, LOC107406356, LOC107406408, LOC107406412, LOC107406419, LOC107406432, LOC107406435, LOC107406444, LOC107406456, LOC107406484, LOC107406499, LOC107406510, LOC107406520, LOC107406525, LOC107406530, LOC107406533, LOC107406544, LOC107406549, LOC107406554,
LOC107406578, LOC107406614, LOC107406617, LOC107406621, LOC107406701, LOC107406702, LOC107406708, LOC107406746, LOC107406756, LOC107406767, LOC107406771, LOC107406793, LOC107406806, LOC107406809, LOC107406821, LOC107406833, LOC107406834, LOC107406835, LOC107406839, LOC107406840, LOC107406843, LOC107406845, LOC107406850, LOC107406866, LOC107406885,
LOC107406931, LOC107406932, LOC107406953, LOC107406961, LOC107406980, LOC107406990, LOC107407021, LOC107407054, LOC107407099, LOC107407102, LOC107407107, LOC107407112, LOC107407123, LOC107407127, LOC107407184, LOC107407192, LOC107407211, LOC107407230, LOC107407231, LOC107407244, LOC107407302, LOC107407303, LOC107407311, LOC107407414, LOC107407546,
LOC107407622, LOC107407661, LOC107407675, LOC107407684, LOC107407690, LOC107407691, LOC107407692, LOC107407714, LOC107407715, LOC107407728, LOC107407748, LOC107407764, LOC107407768, LOC107407790, LOC107407815, LOC107407894, LOC107407908, LOC107407955, LOC107407983, LOC107407999, LOC107408068, LOC107408088, LOC107408095, LOC107408142, LOC107408162,
LOC107408170, LOC107408180, LOC107408181, LOC107408218, LOC107408219, LOC107408251, LOC107408264, LOC107408283, LOC107408385, LOC107408437, LOC107408441, LOC107408460, LOC107408470, LOC107408485, LOC107408579, LOC107408580, LOC107408595, LOC107408661, LOC107408703, LOC107408708, LOC107408756, LOC107408762, LOC107408812, LOC107408825, LOC107408826,
LOC107408844, LOC107408845, LOC107408911, LOC107408955, LOC107408978, LOC107409055, LOC107409066, LOC107409080, LOC107409111, LOC107409123, LOC107409131, LOC107409182, LOC107409185, LOC107409204, LOC107409205, LOC107409210, LOC107409281, LOC107409340, LOC107409351, LOC107409374, LOC107409394, LOC107409400, LOC107409453, LOC107409494, LOC107409543,
LOC107409578, LOC107409585, LOC107409620, LOC107409631, LOC107409850, LOC107409941, LOC107409977, LOC107410100, LOC107410124, LOC107410189, LOC107410252, LOC107410309, LOC107410316, LOC107410333, LOC107410361, LOC107410431, LOC107410475, LOC107410483, LOC107410494, LOC107410537, LOC107410539, LOC107410540, LOC107410576, LOC107410577, LOC107410629,
LOC107410662, LOC107410672, LOC107410713, LOC107410715, LOC107410716, LOC107410777, LOC107410824, LOC107410859, LOC107410870, LOC107410958, LOC107410987, LOC107410990, LOC107411020, LOC107411021, LOC107411043, LOC107411101, LOC107411135, LOC107411161, LOC107411177, LOC107411203, LOC107411264, LOC107411280, LOC107411290, LOC107411342, LOC107411368,
LOC107411401, LOC107411402, LOC107411404, LOC107411425, LOC107411449, LOC107411487, LOC107411509, LOC107411536, LOC107411550, LOC107411564, LOC107411569, LOC107411595, LOC107411635, LOC107411720, LOC107411779, LOC107411786, LOC107411803, LOC107411845, LOC107411897, LOC107411913, LOC107411934, LOC107411988, LOC107412000, LOC107412007, LOC107412071,
LOC107412088, LOC107412096, LOC107412122, LOC107412124, LOC107412206, LOC107412242, LOC107412244, LOC107412245, LOC107412291, LOC107412293, LOC107412323, LOC107412331, LOC107412341, LOC107412356, LOC107412360, LOC107412366, LOC107412429, LOC107412445, LOC107412450, LOC107412471, LOC107412481, LOC107412491, LOC107412493, LOC107412541, LOC107412559,
LOC107412571, LOC107412573, LOC107412587, LOC107412615, LOC107412618, LOC107412619, LOC107412661, LOC107412670, LOC107412676, LOC107412693, LOC107412777, LOC107412805, LOC107412809, LOC107412815, LOC107412860, LOC107412862, LOC107412982, LOC107413072, LOC107413086, LOC107413091, LOC107413107, LOC107413123, LOC107413125, LOC107413135, LOC107413139,
LOC107413210, LOC107413244, LOC107413253, LOC107413302, LOC107413362, LOC107413406, LOC107413426, LOC107413494, LOC107413528, LOC107413534, LOC107413575, LOC107413578, LOC107413619, LOC107413623, LOC107413664, LOC107413687, LOC107413715, LOC107413721, LOC107413734, LOC107413783, LOC107413787, LOC107413856, LOC107413890, LOC107413972, LOC107414002,
LOC107414009, LOC107414011, LOC107414034, LOC107414079, LOC107414083, LOC107414134, LOC107414174, LOC107414191, LOC107414248, LOC107414272, LOC107414308, LOC107414319, LOC107414379, LOC107414434, LOC107414511, LOC107414550, LOC107414551, LOC107414579, LOC107414609, LOC107414616, LOC107414634, LOC107414684, LOC107414740, LOC107414745, LOC107414765,
LOC107414775, LOC107414777, LOC107414782, LOC107414798, LOC107414800, LOC107414801, LOC107414878, LOC107414900, LOC107414917, LOC107415001, LOC107415031, LOC107415064, LOC107415080, LOC107415085, LOC107415090, LOC107415091, LOC107415097, LOC107415107, LOC107415112, LOC107415124, LOC107415155, LOC107415158, LOC107415225, LOC107415227, LOC107415232,
LOC107415250, LOC107415265, LOC107415267, LOC107415271, LOC107415293, LOC107415317, LOC107415367, LOC107415374, LOC107415385, LOC107415391, LOC107415423, LOC107415439, LOC107415446, LOC107415554, LOC107415564, LOC107415580, LOC107415591, LOC107415641, LOC107415664, LOC107415680, LOC107415687, LOC107415740, LOC107415764, LOC107415793, LOC107415798,
LOC107415817, LOC107415818, LOC107415823, LOC107415825, LOC107415926, LOC107415927, LOC107415955, LOC107415986, LOC107415994, LOC107416103, LOC107416155, LOC107416161, LOC107416183, LOC107416186, LOC107416209, LOC107416227, LOC107416232, LOC107416253, LOC107416263, LOC107416264, LOC107416296, LOC107416334, LOC107416340, LOC107416388, LOC107416423,
LOC107416431, LOC107416447, LOC107416450, LOC107416470, LOC107416496, LOC107416501, LOC107416526, LOC107416535, LOC107416543, LOC107416549, LOC107416556, LOC107416557, LOC107416610, LOC107416642, LOC107416673, LOC107416678, LOC107416753, LOC107416761, LOC107416778, LOC107416806, LOC107416845, LOC107416878, LOC107416880, LOC107416939, LOC107416966,
LOC107416972, LOC107417007, LOC107417036, LOC107417048, LOC107417074, LOC107417093, LOC107417108, LOC107417151, LOC107417155, LOC107417223, LOC107417238, LOC107417264, LOC107417265, LOC107417301, LOC107417335, LOC107417357, LOC107417366, LOC107417413, LOC107417485, LOC107417488, LOC107417494, LOC107417517, LOC107417548, LOC107417550, LOC107417558,
LOC107417578, LOC107417610, LOC107417616, LOC107417637, LOC107417670, LOC107417705, LOC107417711, LOC107417751, LOC107417782, LOC107417785, LOC107417790, LOC107417791, LOC107417845, LOC107417882, LOC107417905, LOC107417909, LOC107417910, LOC107417997, LOC107418011, LOC107418019, LOC107418051, LOC107418054, LOC107418057, LOC107418058, LOC107418078,
LOC107418099, LOC107418122, LOC107418127, LOC107418193, LOC107418213, LOC107418227, LOC107418245, LOC107418277, LOC107418278, LOC107418309, LOC107418314, LOC107418321, LOC107418344, LOC107418355, LOC107418446, LOC107418447, LOC107418449, LOC107418472, LOC107418519, LOC107418524, LOC107418525, LOC107418533, LOC107418540, LOC107418557, LOC107418574,
LOC107418631, LOC107418662, LOC107418670, LOC107418702, LOC107418711, LOC107418741, LOC107418782, LOC107418873, LOC107418935, LOC107418978, LOC107419010, LOC107419016, LOC107419047, LOC107419054, LOC107419062, LOC107419065, LOC107419082, LOC107419093, LOC107419144, LOC107419217, LOC107419236, LOC107419288, LOC107419327, LOC107419369, LOC107419370,
LOC107419451, LOC107419478, LOC107419483, LOC107419486, LOC107419487, LOC107419488, LOC107419490, LOC107419501, LOC107419545, LOC107419614, LOC107419626, LOC107419730, LOC107419731, LOC107419800, LOC107419817, LOC107419821, LOC107419847, LOC107419891, LOC107419912, LOC107419929, LOC107419930, LOC107419932, LOC107419943, LOC107419960, LOC107419967,
LOC107420005, LOC107420024, LOC107420044, LOC107420045, LOC107420056, LOC107420094, LOC107420111, LOC107420114, LOC107420134, LOC107420138, LOC107420139, LOC107420149, LOC107420172, LOC107420177, LOC107420219, LOC107420225, LOC107420266, LOC107420274, LOC107420358, LOC107420399, LOC107420407, LOC107420470, LOC107420490, LOC107420491, LOC107420511,
LOC107420513, LOC107420546, LOC107420555, LOC107420570, LOC107420584, LOC107420588, LOC107420622, LOC107420627, LOC107420674, LOC107420693, LOC107420740, LOC107420769, LOC107420787, LOC107420811, LOC107420844, LOC107420882, LOC107420928, LOC107421008, LOC107421013, LOC107421028, LOC107421043, LOC107421053, LOC107421054, LOC107421068, LOC107421071,
LOC107421103, LOC107421138, LOC107421144, LOC107421150, LOC107421159, LOC107421177, LOC107421182, LOC107421222, LOC107421247, LOC107421250, LOC107421251, LOC107421258, LOC107421274, LOC107421290, LOC107421373, LOC107421381, LOC107421397, LOC107421414, LOC107421416, LOC107421489, LOC107421506, LOC107421515, LOC107421516, LOC107421556, LOC107421563,
LOC107421611, LOC107421619, LOC107421663, LOC107421668, LOC107421679, LOC107421711, LOC107421830, LOC107421834, LOC107421866, LOC107421934, LOC107421939, LOC107421951, LOC107421964, LOC107421981, LOC107421992, LOC107422036, LOC107422065, LOC107422070, LOC107422136, LOC107422138, LOC107422200, LOC107422210, LOC107422212, LOC107422214, LOC107422224,
LOC107422240, LOC107422241, LOC107422242, LOC107422261, LOC107422351, LOC107422448, LOC107422449, LOC107422454, LOC107422456, LOC107422561, LOC107422607, LOC107422613, LOC107422614, LOC107422634, LOC107422654, LOC107422682, LOC107422699, LOC107422724, LOC107422786, LOC107422830, LOC107422883, LOC107422950, LOC107422953, LOC107422956, LOC107422981,
LOC107423039, LOC107423051, LOC107423061, LOC107423088, LOC107423089, LOC107423106, LOC107423128, LOC107423149, LOC107423173, LOC107423197, LOC107423232, LOC107423256, LOC107423264, LOC107423270, LOC107423293, LOC107423301, LOC107423314, LOC107423353, LOC107423355, LOC107423425, LOC107423441, LOC107423484, LOC107423498, LOC107423505, LOC107423507,
LOC107423582, LOC107423687, LOC107423712, LOC107423722, LOC107423779, LOC107423793, LOC107423800, LOC107423840, LOC107423850, LOC107423863, LOC107423887, LOC107423888, LOC107423917, LOC107423924, LOC107423926, LOC107423928, LOC107423968, LOC107423978, LOC107423986, LOC107424015, LOC107424043, LOC107424074, LOC107424078, LOC107424084, LOC107424094,
LOC107424176, LOC107424228, LOC107424241, LOC107424261, LOC107424298, LOC107424303, LOC107424333, LOC107424349, LOC107424369, LOC107424407, LOC107424440, LOC107424443, LOC107424475, LOC107424538, LOC107424545, LOC107424577, LOC107424613, LOC107424644, LOC107424669, LOC107424686, LOC107424702, LOC107424749, LOC107424780, LOC107424796, LOC107424809,
LOC107424811, LOC107424815, LOC107424822, LOC107424853, LOC107424861, LOC107424877, LOC107424889, LOC107424933, LOC107424945, LOC107424960, LOC107424965, LOC107425037, LOC107425049, LOC107425149, LOC107425160, LOC107425193, LOC107425197, LOC107425216, LOC107425233, LOC107425237, LOC107425267, LOC107425278, LOC107425282, LOC107425291, LOC107425314,
LOC107425370, LOC107425404, LOC107425453, LOC107425496, LOC107425506, LOC107425553, LOC107425554, LOC107425595, LOC107425673, LOC107425679, LOC107425680, LOC107425720, LOC107425736, LOC107425816, LOC107425847, LOC107425850, LOC107425853, LOC107425887, LOC107425979, LOC107425987, LOC107425993, LOC107425994, LOC107426041, LOC107426056, LOC107426065,
LOC107426075, LOC107426080, LOC107426102, LOC107426111, LOC107426184, LOC107426187, LOC107426257, LOC107426297, LOC107426298, LOC107426299, LOC107426341, LOC107426382, LOC107426387, LOC107426388, LOC107426460, LOC107426526, LOC107426536, LOC107426559, LOC107426602, LOC107426608, LOC107426611, LOC107426624, LOC107426626, LOC107426632, LOC107426664,
LOC107426681, LOC107426727, LOC107426737, LOC107426742, LOC107426761, LOC107426775, LOC107426793, LOC107426841, LOC107426877, LOC107426881, LOC107426900, LOC107426912, LOC107426939, LOC107426975, LOC107426988, LOC107427035, LOC107427061, LOC107427133, LOC107427137, LOC107427199, LOC107427212, LOC107427308, LOC107427350, LOC107427353, LOC107427355,
LOC107427363, LOC107427558, LOC107427561, LOC107427582, LOC107427635, LOC107427720, LOC107427727, LOC107427795, LOC107427818, LOC107427837, LOC107427868, LOC107427880, LOC107427886, LOC107427918, LOC107427923, LOC107427962, LOC107427963, LOC107427981, LOC107428005, LOC107428010, LOC107428015, LOC107428023, LOC107428036, LOC107428040, LOC107428042,
LOC107428060, LOC107428125, LOC107428137, LOC107428159, LOC107428174, LOC107428215, LOC107428264, LOC107428283, LOC107428302, LOC107428303, LOC107428305, LOC107428320, LOC107428362, LOC107428368, LOC107428371, LOC107428398, LOC107428420, LOC107428487, LOC107428501, LOC107428505, LOC107428538, LOC107428567, LOC107428626, LOC107428664, LOC107428666,
LOC107428705, LOC107428712, LOC107428719, LOC107428720, LOC107428725, LOC107428810, LOC107428823, LOC107428842, LOC107428848, LOC107428962, LOC107429015, LOC107429018, LOC107429067, LOC107429088, LOC107429111, LOC107429175, LOC107429178, LOC107429181, LOC107429199, LOC107429276, LOC107429292, LOC107429305, LOC107429308, LOC107429312, LOC107429317,
LOC107429319, LOC107429333, LOC107429357, LOC107429361, LOC107429407, LOC107429410, LOC107429413, LOC107429421, LOC107429435, LOC107429453, LOC107429454, LOC107429468, LOC107429489, LOC107429490, LOC107429563, LOC107429572, LOC107429573, LOC107429574, LOC107429577, LOC107429579, LOC107429592, LOC107429605, LOC107429607, LOC107429638, LOC107429672,
LOC107429700, LOC107429715, LOC107429772, LOC107429776, LOC107429799, LOC107429806, LOC107429820, LOC107429834, LOC107429853, LOC107429899, LOC107429909, LOC107429948, LOC107429950, LOC107429968, LOC107429992, LOC107429999, LOC107430031, LOC107430033, LOC107430034, LOC107430035, LOC107430037, LOC107430076, LOC107430159, LOC107430208, LOC107430217,
LOC107430222, LOC107430237, LOC107430295, LOC107430312, LOC107430313, LOC107430314, LOC107430324, LOC107430412, LOC107430414, LOC107430425, LOC107430433, LOC107430434, LOC107430452, LOC107430482, LOC107430497, LOC107430503, LOC107430511, LOC107430562, LOC107430588, LOC107430591, LOC107430602, LOC107430611, LOC107430625, LOC107430659, LOC107430695,
LOC107430742, LOC107430746, LOC107430753, LOC107430779, LOC107430789, LOC107430801, LOC107430811, LOC107430819, LOC107430863, LOC107430875, LOC107430886, LOC107430889, LOC107430963, LOC107430981, LOC107430982, LOC107431023, LOC107431065, LOC107431067, LOC107431069, LOC107431071, LOC107431079, LOC107431087, LOC107431109, LOC107431186, LOC107431195,
LOC107431203, LOC107431250, LOC107431284, LOC107431287, LOC107431317, LOC107431322, LOC107431381, LOC107431387, LOC107431425, LOC107431440, LOC107431474, LOC107431482, LOC107431527, LOC107431628, LOC107431647, LOC107431710, LOC107431732, LOC107431738, LOC107431783, LOC107431794, LOC107431807, LOC107431900, LOC107431962, LOC107431964, LOC107431966,
LOC107431972, LOC107431995, LOC107432034, LOC107432047, LOC107432055, LOC107432056, LOC107432057, LOC107432090, LOC107432091, LOC107432113, LOC107432168, LOC107432220, LOC107432221, LOC107432233, LOC107432264, LOC107432307, LOC107432342, LOC107432351, LOC107432354, LOC107432360, LOC107432445, LOC107432448, LOC107432457, LOC107432470, LOC107432484,
LOC107432490, LOC107432496, LOC107432560, LOC107432570, LOC107432572, LOC107432574, LOC107432584, LOC107432613, LOC107432654, LOC107432674, LOC107432680, LOC107432687, LOC107432708, LOC107432763, LOC107432765, LOC107432793, LOC107432801, LOC107432819, LOC107432829, LOC107432830, LOC107432851, LOC107432852, LOC107432862, LOC107432901, LOC107432917,
LOC107432922, LOC107432960, LOC107433010, LOC107433054, LOC107433059, LOC107433062, LOC107433096, LOC107433115, LOC107433168, LOC107433194, LOC107433297, LOC107433314, LOC107433318, LOC107433352, LOC107433361, LOC107433365, LOC107433507, LOC107433518, LOC107433525, LOC107433559, LOC107433614, LOC107433669, LOC107433712, LOC107433717, LOC107433719,
LOC107433721, LOC107433733, LOC107433739, LOC107433788, LOC107433869, LOC107433887, LOC107433941, LOC107433951, LOC107433983, LOC107434018, LOC107434031, LOC107434049, LOC107434056, LOC107434061, LOC107434128, LOC107434152, LOC107434164, LOC107434172, LOC107434221, LOC107434242, LOC107434248, LOC107434250, LOC107434253, LOC107434316, LOC107434359,
LOC107434371, LOC107434374, LOC107434378, LOC107434528, LOC107434607, LOC107434688, LOC107434705, LOC107434796, LOC107434798, LOC107434836, LOC107434842, LOC107434861, LOC107434878, LOC107434927, LOC107434961, LOC107434990, LOC107435036, LOC107435096, LOC107435110, LOC107435145, LOC107435168, LOC107435190, LOC107435194, LOC107435222, LOC107435241,
LOC107435243, LOC107435267, LOC107435323, LOC107435333, LOC107435341, LOC107435351, LOC107435385, LOC107435387, LOC107435415, LOC107435417, LOC107435419, LOC107435430, LOC107435453, LOC107435492, LOC107435498, LOC107435503, LOC107435521, LOC107435538, LOC107435548, LOC107435549, LOC107435558, LOC107435567, LOC107435582, LOC107435592, LOC107435673,
LOC107435713, LOC107435717, LOC107435780, LOC107435786, LOC107435788, LOC107435802, LOC107435851, LOC107435873, LOC107435880, LOC107435906, LOC107435918, LOC107435942, LOC107435981, TRNAF-GAA, TRNAK-CUU, TRNAM-CAU, TRNAQ-UUG, TRNAR-UCG
